Pentose phosphate pathway in Nyctibius grandis

Class: Carbohydrate degradation. Proteins placed by automatic annotation (unreviewed entries).

Sub-pathway: D-glyceraldehyde 3-phosphate and beta-D-fructose 6-phosphate from D-ribose 5-phosphate and D-xylulose 5-phosphate (non-oxidative stage)
Step 2 of 3: transaldolase (EC 2.2.1.2). Genes: Taldo1 (NYCGRA_R13621, A0A7L2GVQ8)
  D-sedoheptulose 7-phosphate + D-glyceraldehyde 3-phosphate = D-erythrose 4-phosphate + beta-D-fructose 6-phosphate [RHEA:17053]

Sub-pathway: D-ribulose 5-phosphate from D-glucose 6-phosphate (oxidative stage)
Step 2 of 3: 6-phosphogluconolactonase (EC 3.1.1.31); glucose-6-phosphate dehydrogenase (NADP(+)) (EC 1.1.1.49); glucose-6-phosphate dehydrogenase [NAD(P)(+)] (EC 1.1.1.363); glucose 1-dehydrogenase [NAD(P)(+)] (EC 1.1.1.47). Genes: H6pd (NYCGRA_R14256, A0A7L2FZE2)
  6-phospho-D-glucono-1,5-lactone + H2O = 6-phospho-D-gluconate + H(+) [RHEA:12556]
  D-glucose 6-phosphate + NADP(+) = 6-phospho-D-glucono-1,5-lactone + NADPH + H(+) [RHEA:15841]
  D-glucose 6-phosphate + NAD(+) = 6-phospho-D-glucono-1,5-lactone + NADH + H(+) [RHEA:38215]
  D-glucose + NAD(+) = D-glucono-1,5-lactone + NADH + H(+) [RHEA:14293]
  D-glucosamine 6-phosphate + NADP(+) = 2-amino-2-deoxy-6-phospho-D-glucono-1,5-lactone + NADPH + 2 H(+) [RHEA:62088]
  D-galactose 6-phosphate + NAD(+) = 6-phospho-D-galactono-1,5-lactone + NADH + H(+) [RHEA:62076]
  2-deoxy-D-glucose 6-phosphate + NAD(+) = 2-deoxy-6-phospho-D-glucono-1,5-lactone + NADH + H(+) [RHEA:62064]
  D-glucose 6-sulfate + NADP(+) = 6-sulfo-D-glucono-1,5-lactone + NADPH + H(+) [RHEA:62080]
  D-galactose 6-phosphate + NADP(+) = 6-phospho-D-galactono-1,5-lactone + NADPH + H(+) [RHEA:62072]
  D-glucose + NADP(+) = D-glucono-1,5-lactone + NADPH + H(+) [RHEA:14405]
  2-deoxy-D-glucose 6-phosphate + NADP(+) = 2-deoxy-6-phospho-D-glucono-1,5-lactone + NADPH + H(+) [RHEA:62068]
Step 3 of 3: phosphogluconate dehydrogenase (NADP(+)-dependent, decarboxylating) (EC 1.1.1.44). Genes: Pgd (NYCGRA_R02609, A0A7L2G8J3)
  6-phospho-D-gluconate + NADP(+) = D-ribulose 5-phosphate + CO2 + NADPH [RHEA:10116]

Not placed at a step:
Other members. Genes: Rpia (NYCGRA_R07298, A0A7L2GJ66)
